MapMan bin: Chromatin organisation > histone chaperone activities > histone chaperone (NAP)
Species: Eucalyptus grandis
Database: MapMan bin assignment (PLAZA 5.0)
Identifier: 12.2.6
Parent bin: Chromatin organisation > histone chaperone activities

Genes assigned to this bin (3):
- Eucgr.C03474
- LOC104423014 (nucleosome assembly protein 1;4)
- LOC104438109 (nucleosome assembly protein 1;3)
